Chlorocyclohexane and chlorobenzene degradation in Azospirillum brasilense Sp245
Subsystem of Path2Models BMID000000142399, a genome-scale metabolic model of Azospirillum brasilense Sp245. It holds 9 reactions and 6 genes.
The model assigns no subsystems; reactions are grouped by the KEGG pathway of their KEGG reaction, so a group may be only a fragment of its pathway. Arrows are two-way because the pipeline did not curate directions.

1. 4-carboxymethylenebut-2-en-4-olide lactonohydrolase (MNXR60298_i), EC 3.1.1.45
   H2O + trans-dienelactone ⇌ H(+) + maleylacetate  (intracellular)
   Genes: AZOBR_100268 or AZOBR_100317 or AZOBR_30020

2. 4-Carboxymethylenebut-2-en-4-olide lactonohydrolase (MNXR10798_i), EC 3.1.1.45
   H2O + 4-carboxylatomethylenebut-2-en-4-olide ⇌ H(+) + maleylacetate  (intracellular)
   Genes: AZOBR_100268 or AZOBR_100317 or AZOBR_30020

3. Chloroacetic acid halidohydrolase (MNXR9912_i), EC 3.8.1.10, 3.8.1.2, 3.8.1.3, 3.8.1.9
   H(+) + glycolate + Cl(-) ⇌ chloroacetate + H2O  (intracellular)
   Genes: AZOBR_40290 or AZOBR_170008

4. 4-carboxymethylenebut-2-en-4-olide lactonohydrolase (MNXR60296_i), EC 3.1.1.45
   H2O + 2,5-dichloro-trans-dienelactone ⇌ H(+) + 2,5-dichloro-4-oxohex-2-enedioate(2-)  (intracellular)
   Genes: AZOBR_100268 or AZOBR_100317 or AZOBR_30020

5. R05511 (MNXR16163_i), EC 3.1.1.45
   H2O + cis-2-chloro-4-carboxylatomethylenebut-2-en-1,4-olide ⇌ H(+) + 2-chloromaleylacetate  (intracellular)
   Genes: AZOBR_100268 or AZOBR_100317 or AZOBR_30020

6. Protoanemonin lactonohydrolase (MNXR41907_i), EC 3.1.1.45
   H2O + protoanemonin ⇌ H(+) + cis-Acetylacrylate  (intracellular)
   Genes: AZOBR_100268 or AZOBR_100317 or AZOBR_30020

7. 2,3,5-trichlorodienelactone lactonohydrolase (MNXR61046_i), EC 3.1.1.45
   H2O + 2,3,5-Trichlorodienelactone ⇌ H(+) + 2,3,5-trichloromaleylacetic acid  (intracellular)
   Genes: AZOBR_100268 or AZOBR_100317 or AZOBR_30020

8. benzene,NADH:oxygene 1,2-oxidoreductase (MNXR7517_i), EC 1.14.12.3
   H(+) + NADH(2-) + benzene + dioxygen ⇌ cis-1,2-dihydrobenzene-1,2-diol + NAD(+)  (intracellular)
   Genes: AZOBR_p330134

9. R05446 (MNXR16113_i), EC 1.14.13.-
   H2O + Cl(-) + 5-chlorohydroxyquinol + 2 NAD(+) ⇌ H(+) + 2 NADH(2-) + 2,5-dichloro-p-quinol + dioxygen  (intracellular)
   Genes: AZOBR_p330134

Genes: AZOBR_100268, AZOBR_100317, AZOBR_30020, AZOBR_40290, AZOBR_170008, AZOBR_p330134